EMBL GEMs Thiothrix lacustris DSM 21227: Purine and Pyrimidine Biosynthesis
Organism: Thiothrix lacustris DSM 21227
23 reactions and 23 genes.
The model file names no subsystems; reactions are grouped by the subsystem or pathway that their identifiers have in BiGG, VMH, KEGG or MetaCyc, so a group may be only a fragment of its pathway.

1. Adenylosuccinate synthase, EC 6.3.4.4
   L-Aspartate + GTP + IMP => N6-(1,2-Dicarboxyethyl)-AMP + GDP + 2 H+ + Phosphate  (cytosol)
   Genes: WP_028489763.1

2. Adenylsuccinate lyase, EC 4.3.2.2
   N6-(1,2-Dicarboxyethyl)-AMP <=> AMP + Fumarate  (cytosol)
   Genes: WP_028488189.1

3. Adenylosuccinate lyase, EC 4.3.2.2
   (S)-2-[5-Amino-1-(5-phospho-D-ribosyl)imidazole-4-carboxamido]succinate <=> 5-Amino-1-(5-Phospho-D-ribosyl)imidazole-4-carboxamide + Fumarate  (cytosol)
   Genes: WP_028488189.1

4. Phosphoribosylaminoimidazolecarboxamide formyltransferase, EC 2.1.2.3
   10-Formyltetrahydrofolate + 5-Amino-1-(5-Phospho-D-ribosyl)imidazole-4-carboxamide <=> 5-Formamido-1-(5-phospho-D-ribosyl)imidazole-4-carboxamide + 5,6,7,8-Tetrahydrofolate  (cytosol)
   Genes: WP_028488847.1

5. IMP cyclohydrolase, EC 3.5.4.10
   H2O + IMP <=> 5-Formamido-1-(5-phospho-D-ribosyl)imidazole-4-carboxamide  (cytosol)
   Genes: WP_028488847.1

6. Phosphoribosylglycinamide formyltransferase, EC 2.1.2.2
   10-Formyltetrahydrofolate + N1-(5-Phospho-D-ribosyl)glycinamide <=> N2-Formyl-N1-(5-phospho-D-ribosyl)glycinamide + H+ + 5,6,7,8-Tetrahydrofolate  (cytosol)
   Genes: WP_038141094.1

7. Phosphoribosylformylglycinamidine synthase, EC 6.3.5.3
   ATP + N2-Formyl-N1-(5-phospho-D-ribosyl)glycinamide + L-Glutamine + H2O => ADP + 2-(Formamido)-N1-(5-phospho-D-ribosyl)acetamidine + L-Glutamate + H+ + Phosphate  (cytosol)
   Genes: WP_051543529.1

8. Phosphoribosylaminoimidazole synthase, EC 6.3.3.1
   ATP + 2-(Formamido)-N1-(5-phospho-D-ribosyl)acetamidine => ADP + 5-amino-1-(5-phospho-D-ribosyl)imidazole + 2 H+ + Phosphate  (cytosol)
   Genes: WP_028489107.1

9. Aspartate carbamoyltransferase, EC 2.1.3.2
   L-Aspartate + Carbamoyl phosphate => N-Carbamoyl-L-aspartate + H+ + Phosphate  (cytosol)
   Genes: WP_051543164.1

10. Dihydroorotase, EC 3.5.2.3
   (S)-Dihydroorotate + H2O <=> N-Carbamoyl-L-aspartate + H+  (cytosol)
   Genes: WP_028487688.1 or WP_028488993.1 or WP_028489557.1

11. CTP synthase (glutamine), EC 6.3.4.2
   ATP + L-Glutamine + H2O + UTP => ADP + CTP + L-Glutamate + 2 H+ + Phosphate  (cytosol)
   Genes: WP_084260351.1

12. Dihydoorotic acid dehydrogenase (quinone8)
   (S)-Dihydroorotate + Ubiquinone-8 => Orotate + Ubiquinol-8  (cytosol)
   Genes: WP_028488049.1

13. Orotate phosphoribosyltransferase, EC 2.4.2.10
   Orotidine 5'-phosphate + Diphosphate <=> Orotate + 5-Phospho-alpha-D-ribose 1-diphosphate  (cytosol)
   Genes: WP_028489788.1

14. Glutamine phosphoribosyldiphosphate amidotransferase, EC 2.4.2.14
   L-Glutamine + H2O + 5-Phospho-alpha-D-ribose 1-diphosphate => L-Glutamate + Diphosphate + 5-Phospho-beta-D-ribosylamine  (cytosol)
   Genes: WP_028490123.1

15. Phosphoribosylglycinamide synthase, EC 6.3.4.13
   ATP + Glycine + 5-Phospho-beta-D-ribosylamine <=> ADP + N1-(5-Phospho-D-ribosyl)glycinamide + H+ + Phosphate  (cytosol)
   Genes: WP_028489560.1

16. GAR transformylase-T, EC 2.1.2.-
   ATP + Formate + N1-(5-Phospho-D-ribosyl)glycinamide => ADP + N2-Formyl-N1-(5-phospho-D-ribosyl)glycinamide + H+ + Phosphate  (cytosol)
   Genes: WP_028489684.1

17. Dihydroorotic acid (menaquinone-8)
   (S)-Dihydroorotate + Menaquinone 8 => Menaquinol 8 + Orotate  (cytosol)
   Genes: WP_028488049.1

18. Dihydoorotic acid dehydrogenase  irreversible, EC 1.3.99.11
   (S)-Dihydroorotate + O2 => Hydrogen peroxide + Orotate  (cytosol)
   Genes: WP_028488049.1

19. IMP dehydrogenase, EC 1.1.1.205
   H2O + IMP + NAD+ => H+ + NADH + Xanthosine 5'-phosphate  (cytosol)
   Genes: WP_028488014.1 or WP_028488181.1 or WP_028489331.1

20. GMP synthase, EC 6.3.5.2
   ATP + Ammonium + Xanthosine 5'-phosphate => AMP + GMP + 2 H+ + Diphosphate  (cytosol)
   Genes: WP_028489269.1

21. GMP synthase, EC 6.3.5.2
   ATP + L-Glutamine + H2O + Xanthosine 5'-phosphate => AMP + L-Glutamate + GMP + 2 H+ + Diphosphate  (cytosol)
   Genes: WP_028488015.1 or WP_028489269.1

22. Orotidine-5'-phosphate decarboxylase, EC 4.1.1.23
   H+ + Orotidine 5'-phosphate => CO2 + UMP  (cytosol)
   Genes: WP_028489162.1

23. Phosphoribosylaminoimidazolesuccinocarboxamide synthase, EC 6.3.2.6
   5-amino-1-(5-phospho-D-ribosyl)imidazole-4-carboxylate + L-Aspartate + ATP => (S)-2-[5-Amino-1-(5-phospho-D-ribosyl)imidazole-4-carboxamido]succinate + ADP + H+ + Phosphate  (cytosol)
   Genes: WP_038140984.1